Ethylene mediated signaling

Organism: Oryza punctata
Source: Plant Reactome R-OPU-5225756; GO: ethylene-activated signaling pathway (GO:0009873)

Inferred computationally, by protein orthology, from the curated rice pathway; names of forms and residue numbers follow that pathway's proteins.

Part of: Ethylene biosynthesis and signaling

Steps:

Reaction 1: Transcription of OsETR2
Outputs: OPUNC04G02420
Compartment: nucleoplasm
Activators (+): OPUNC04G18300

Members (2): OPUNC04G02420, OPUNC04G18300